Organism: Clostridium frigidicarnis. Proteins placed by automatic annotation (unreviewed entries).

Member: glycerol-3-phosphate dehydrogenase [NAD(P)(+)] (EC 1.1.1.94); glycerol-3-phosphate dehydrogenase (NAD(+)) (EC 1.1.1.8). Genes: gpsA (SAMN04488528_1002208, A0A1I0VQE8)
  sn-glycerol 3-phosphate + NAD(+) = dihydroxyacetone phosphate + NADH + H(+) [RHEA:11092]
  sn-glycerol 3-phosphate + NADP(+) = dihydroxyacetone phosphate + NADPH + H(+) [RHEA:11096]

Pathway: glycerophospholipid metabolism (membrane lipid metabolism) in Clostridium frigidicarnis.
